MapMan bin: Protein biosynthesis > organelle machinery > mitochondrial ribosome > large ribosomal subunit proteome > component mtRPL18
Species: Aquilegia oxysepala
Database: MapMan bin assignment (PLAZA 5.0)
Identifier: 17.7.1.1.17
Parent bin: Protein biosynthesis > organelle machinery > mitochondrial ribosome > large ribosomal subunit proteome

Genes assigned to this bin (2):
- Aqoxy5G00760
- Aqoxy2G02931
